Organism: Algoriphagus yeomjeoni. Proteins placed by automatic annotation (unreviewed entries).

Sub-pathway: UDP-alpha-D-glucuronate from UDP-alpha-D-glucose
Step 1 of 1: UDP-glucose 6-dehydrogenase (EC 1.1.1.22). Genes: LV83_02539 (A0A327PDC4)
  UDP-alpha-D-glucose + 2 NAD(+) + H2O = UDP-alpha-D-glucuronate + 2 NADH + 3 H(+) [RHEA:23596]

Pathway: UDP-alpha-D-glucuronate biosynthesis (nucleotide-sugar biosynthesis) in Algoriphagus yeomjeoni.
